PpGpp biosynthesis in Microbacterium radiodurans

Class: Purine metabolism. Proteins placed by automatic annotation (unreviewed entries).

Sub-pathway: ppGpp from GTP
Step 1 of 2: GTP diphosphokinase (EC 2.7.6.5). Genes: F6B42_08575 (A0A5J5IVE9)
  GTP + ATP = guanosine 3'-diphosphate 5'-triphosphate + AMP [RHEA:22088]
